ornithine biosynthesis

Organism: Streptococcus pneumoniae Taiwan19F-14
Source: SPNE487213Cyc 17.0 (computationally predicted pathway/genome database)

Steps:
1. L-glutamate + acetyl-CoA => H+ + N-acetyl-L-glutamate + coenzyme A (EC 2.3.1.1; N-ACETYLTRANSFER-RXN)
   no enzyme is linked to this step in the database
2. N-acetyl-L-glutamate + ATP => N-acetylglutamyl-phosphate + ADP (EC 2.7.2.8; ACETYLGLUTKIN-RXN)
   no enzyme is linked to this step in the database
3. H+ + N-acetylglutamyl-phosphate + NADPH => N-acetyl-L-glutamate 5-semialdehyde + NADP+ + phosphate (EC 1.2.1.38; N-ACETYLGLUTPREDUCT-RXN)
   no enzyme is linked to this step in the database
4. L-glutamate + N-acetyl-L-glutamate 5-semialdehyde => N-acetyl-L-ornithine + 2-oxoglutarate (EC 2.6.1.11; ACETYLORNTRANSAM-RXN)
   no enzyme is linked to this step in the database
5. N-acetyl-L-ornithine + H2O => L-ornithine + acetate (EC 3.5.1.16; ACETYLORNDEACET-RXN)
   enzyme: acetylornithine deacetylase/succinyl-diaminopimelate desuccinylase, encoded by SPT_0197; located in cytoplasm

Genes (1): SPT_0197

Identifier: GLUTORN-PWY
Pathway class: Other Amino Acid Biosynthesis
Part of: arginine biosynthesis I
Linked pathways: L-ornithine -> arginine biosynthesis I
Evidence: computational
